GMP biosynthesis in Talaromyces pinophilus

Class: Purine metabolism. Proteins placed by automatic annotation (unreviewed entries).

Sub-pathway: GMP from XMP (L-Gln route)
Step 1 of 1: GMP synthase (glutamine-hydrolyzing) (EC 6.3.5.2). Genes: TCE0_011r00505 (A0A0B8MXJ5)
  XMP + L-glutamine + ATP + H2O = GMP + L-glutamate + AMP + diphosphate + 2 H(+) [RHEA:11680]
